Tetrahydrofolate interconversion in Pedobacter suwonensis

Class: One-carbon metabolism. Proteins placed by automatic annotation (unreviewed entries).

Member: glycine hydroxymethyltransferase (EC 2.1.2.1). Genes: glyA (SAMN04488511_1327, A0A1I0U9A5)
  (6R)-5,10-methylene-5,6,7,8-tetrahydrofolate + glycine + H2O = (6S)-5,6,7,8-tetrahydrofolate + L-serine [RHEA:15481]
Member: methylenetetrahydrofolate reductase (NADH) (EC 1.5.1.54); methylenetetrahydrofolate reductase [NAD(P)H] (EC 1.5.1.20). Genes: SAMN04488511_110106 (A0A1I0TIL5)
  (6S)-5-methyl-5,6,7,8-tetrahydrofolate + NAD(+) = (6R)-5,10-methylene-5,6,7,8-tetrahydrofolate + NADH + H(+) [RHEA:19821]
Member: methenyltetrahydrofolate cyclohydrolase (EC 3.5.4.9); methylenetetrahydrofolate dehydrogenase (NADP(+)) (EC 1.5.1.5). Genes: folD (SAMN04488511_101376, A0A1I0SHZ5)
  (6R)-5,10-methenyltetrahydrofolate + H2O = (6R)-10-formyltetrahydrofolate + H(+) [RHEA:23700]
  (6R)-5,10-methylene-5,6,7,8-tetrahydrofolate + NADP(+) = (6R)-5,10-methenyltetrahydrofolate + NADPH [RHEA:22812]
